UMP biosynthesis via de novo pathway in Geobacillus thermopakistaniensis

Class: Pyrimidine metabolism. Proteins placed by automatic annotation (unreviewed entries).

Sub-pathway: (S)-dihydroorotate from bicarbonate
Step 1 of 3: carbamoyl-phosphate synthase (glutamine-hydrolyzing) (EC 6.3.5.5); glutaminase (EC 3.5.1.2). Genes: carA (T260_13340, A0A7U9J9H2), carA (T260_09550, A0A7U9JAQ6)
  hydrogencarbonate + L-glutamine + 2 ATP + H2O = carbamoyl phosphate + L-glutamate + 2 ADP + phosphate + 2 H(+) [RHEA:18633]
  L-glutamine + H2O = L-glutamate + NH4(+) [RHEA:15889]
Step 1 of 3: carbamoyl-phosphate synthase (glutamine-hydrolyzing) (EC 6.3.5.5); carbamoyl-phosphate synthase (ammonia) (EC 6.3.4.16). Genes: carB (T260_13345, A0A7U9J9L2), carB (T260_09555, A0A7U9JAM7)
  hydrogencarbonate + L-glutamine + 2 ATP + H2O = carbamoyl phosphate + L-glutamate + 2 ADP + phosphate + 2 H(+) [RHEA:18633]
  hydrogencarbonate + NH4(+) + 2 ATP = carbamoyl phosphate + 2 ADP + phosphate + 2 H(+) [RHEA:18029]
Step 2 of 3: aspartate carbamoyltransferase (EC 2.1.3.2). Genes: pyrB (T260_09540, A0A7U9P6Y3)
  carbamoyl phosphate + L-aspartate = N-carbamoyl-L-aspartate + phosphate + H(+) [RHEA:20013]
Step 3 of 3: dihydroorotase (EC 3.5.2.3). Genes: pyrC (T260_09545, A0A7U9P683)
  (S)-dihydroorotate + H2O = N-carbamoyl-L-aspartate + H(+) [RHEA:24296]

Sub-pathway: orotate from (S)-dihydroorotate (NAD(+) route)
Step 1 of 1: dihydroorotate dehydrogenase (NAD(+)) (EC 1.3.1.14). Genes: pyrD (T260_09565, A0A7U9JAW7)
  (S)-dihydroorotate + NAD(+) = orotate + NADH + H(+) [RHEA:13513]
  (S)-dihydroorotate + A = orotate + AH2 [RHEA:18073]

Sub-pathway: UMP from orotate
Step 1 of 2: orotate phosphoribosyltransferase (EC 2.4.2.10). Genes: pyrE (T260_09575, A0A7U9JAS9)
  orotidine 5'-phosphate + diphosphate = orotate + 5-phospho-alpha-D-ribose 1-diphosphate [RHEA:10380]
Step 2 of 2: orotidine-5'-phosphate decarboxylase (EC 4.1.1.23). Genes: pyrF (T260_09570, A0A7U9JAP5)
  orotidine 5'-phosphate + H(+) = UMP + CO2 [RHEA:11596]

Not placed at a step:
Other members. Genes: pyrK (T260_09560, A0A7U9JAU4)
